One subsystem of EMBL GEMs Pseudohongiella acticola KCTC 42131, a genome-scale metabolic model of Pseudohongiella acticola KCTC 42131: 44 reactions and 43 genes.
The model file names no subsystems; reactions are grouped by the subsystem or pathway that their identifiers have in BiGG, VMH, KEGG or MetaCyc, so a group may be only a fragment of its pathway.

reaction | equation | compartment | EC | gene rule | PMID
S-Propane-1,2-diol facilitated transport | (S)-Propane-1,2-diol [extracellular space] ⇌ (S)-Propane-1,2-diol [cytosol] | several | - | - | -
5-dehydro-D-gluconate reductase | 5-Dehydro-D-gluconate + H+ + NADPH ⇌ D-Gluconate + NADP+ | cytosol | 1.1.1.69 | WP_070117837.1 or WP_070118886.1 | -
Arabinose-5-phosphate isomerase | D-Ribulose 5-phosphate ⇌ D-Arabinose 5-phosphate | cytosol | 5.3.1.13 | WP_070119105.1 | -
Acetate-CoA ligase (ADP-forming) | ATP + CoA + Propionate (n-C3:0) → ADP + Phosphate + Propanoyl-CoA | cytosol | 6.2.1.13 | WP_070119134.1 | -
2-methylcitrate synthase | H2O + Oxaloacetate + Propanoyl-CoA → 2-Methylcitrate + CoA + H+ | cytosol | 2.3.3.5 | WP_070115758.1 | -
2-methylcitrate dehydratase | 2-Methylcitrate → Cis-2-Methylaconitate + H2O | cytosol | 4.2.1.79 | - | -
2-methylisocitrate dehydratase | Cis-2-Methylaconitate + H2O ⇌ Methylisocitrate | cytosol | 4.2.1.99 | WP_070115757.1 or WP_070116001.1 or WP_070118746.1 | -
Methylisocitrate lyase | Methylisocitrate ⇌ Pyruvate + Succinate | cytosol | 4.1.3.30 | WP_070115759.1 | -
3-oxoacid CoA-transferase (Succinyl-CoA: 3-methylbutanoate) | Succinyl-CoA + 3-Methylbutanoic acid ⇌ Succinate + Isovaleryl-CoA | cytosol | - | WP_083264689.1 | -
4-methyl-2-oxopentaoate dehydrogenase (ferredoxin) | 4-Methyl-2-oxopentanoate + CoA + Ferredoxin (oxidized form 4:2) ⇌ CO2 + H+ + Isovaleryl-CoA + Ferredoxin (reduced form 4:2) | cytosol | - | - | -
3-methyl-2-oxopentanoate dehydrogenase (ferredoxin) | (S)-3-Methyl-2-oxopentanoate + CoA + Ferredoxin (oxidized form 4:2) ⇌ CO2 + H+ + 2-Methylbutanoyl-CoA + Ferredoxin (reduced form 4:2) | cytosol | - | - | -
N-acetylmuramate 6-phosphate hydrolase | N-acetylmuramate 6-phosphate + H2O → N-Acetyl-D-glucosamine 6-phosphate + D-Lactate | cytosol | 4.2.1.126 | - | -
N-acetylmannosamine 6-phosphate epimerase | N-Acetyl-D-mannosamine 6-phosphate ⇌ N-Acetyl-D-glucosamine 6-phosphate | cytosol | 5.1.3.9 | - | -
Alcohol dehydrogenase (glycerol) | D-Glyceraldehyde + H+ + NADH ⇌ Glycerol + NAD+ | cytosol | 1.1.1.72 | WP_070118852.1 | -
Glycerol kinase | ATP + Glycerol → ADP + Glycerol 3-phosphate + H+ | cytosol | 2.7.1.30 | WP_070119180.1 | -
Glycerol-3-phosphate dehydrogenase (NADP) | Glycerol 3-phosphate + NADP+ ⇌ Dihydroxyacetone phosphate + H+ + NADPH | cytosol | 1.1.1.94 | WP_070118725.1 | -
Alkaline phosphatase | Dihydroxyacetone phosphate + H2O → Dihydroxyacetone + Phosphate | cytosol | 3.1.3.2 | WP_070117942.1 | -
Alcohol dehydrogenase (butanol) | NAD+ + Butanol ⇌ Butanal + H+ + NADH | cytosol | 1.1.1, 1.1.1.- | WP_083264539.1 | -
N-acetyl-D-mannosamine kinase | N-Acetyl-D-mannosamine + ATP → N-Acetyl-D-mannosamine 6-phosphate + ADP + H+ | cytosol | 2.7.1.60 | - | -
L-fucose isomerase | D Arabinose ⇌ D-Ribulose | cytosol | 5.3.1.3 | WP_070118032.1 | -
L-arabinose isomerase | L-Arabinose ⇌ L-Ribulose | cytosol | 5.3.1.4 | - | -
L-ribulokinase (L-ribulose) | ATP + L-Ribulose → ADP + H+ + L-Ribulose 5-phosphate | cytosol | 2.7.1.16 | - | -
L-ribulose-phosphate 4-epimerase | L-Ribulose 5-phosphate ⇌ D-Xylulose 5-phosphate | cytosol | 5.1.3.4 | WP_070116174.1 | -
3,5-cyclic-nucleotide phosphodiesterase | H2O + Cyclic diguanosine monophosphate → H+ + 5-Phosphoguanylyl(3->5)guanosine | cytosol | - | WP_070115688.1 or WP_070116311.1 or WP_070116491.1 or WP_070117434.1 or WP_070118448.1 or WP_070118820.1 | -
2,4-dihydroxyhept-2-ene-1,7-dioic acid aldolase | 2,4-Dihydroxyhept-2-enedioate → Pyruvate + Succinic semialdehyde | cytosol | 4.1.2.52 | WP_070119055.1 | -
D(-)-tartrate dehydratase | D-tartrate → H2O + Oxaloacetate | cytosol | 4.2.1.81 | WP_070118756.1 | -
Fatty acid oxidation (Butanoyl-CoA ) | Butanoyl-CoA + FAD + H2O + NAD+ → Acetoacetyl-CoA + FADH2 + H+ + NADH | cytosol | - | WP_070117941.1 and WP_070117943.1 | -
Formyl-CoA Transferase | Formyl-CoA + Oxalate ⇌ Formate + Oxalyl-CoA | cytosol | 2.8.3.16 | WP_070118881.1 or WP_070118890.1 | -
Glucarate dehydratase | D-Glucarate → 5-Dehydro-4-deoxy-D-glucarate + H2O | cytosol | 4.2.1.40 | - | -
5-dehydro-4-deoxyglucarate aldolase | 5-Dehydro-4-deoxy-D-glucarate → 2-Hydroxy-3-oxopropanoate + Pyruvate | cytosol | 4.1.2.20 | WP_070119055.1 | -
Hydroxypyruvate isomerase | Hydroxypyruvate ⇌ 2-Hydroxy-3-oxopropanoate | cytosol | 5.3.1.22 | WP_070115732.1 | -
Hydroxypyruvate reductase (NADH) | H+ + Hydroxypyruvate + NADH → (R)-Glycerate + NAD+ | cytosol | 1.1.1.81 | WP_070115751.1 | -
Ketoinositol reductase | Myo-Inositol + NADP+ ⇌ H+ + NADPH + 2-Inosose | cytosol | - | WP_070115740.1 | -
Lactaldehyde dehydrogenase | H2O + L-Lactaldehyde + NAD+ → 2 H+ + L-Lactate + NADH | cytosol | 1.2.1.22 | WP_070118852.1 | -
Methylmalonyl-CoA mutase | Succinyl-CoA → (R)-Methylmalonyl-CoA | cytosol | 5.4.99.2 | - | -
Methylmalonyl-CoA epimerase | (R)-Methylmalonyl-CoA ⇌ (S)-Methylmalonyl-CoA | cytosol | 5.1.99.1 | WP_070115700.1 | -
Phosphoglycolate phosphatase | 2-Phosphoglycolate + H2O → Glycolate + Phosphate | cytosol | 3.1.3.18 | WP_070115631.1 or WP_070117997.1 | -
Phosphoglucomutase | D-Glucose 1-phosphate ⇌ D-Glucose 6-phosphate | cytosol | 5.4.2.5 | WP_070116464.1 | -
Phosphomannomutase | D-Mannose 1-phosphate ⇌ D-Mannose 6-phosphate | cytosol | 5.4.2.8 | WP_070116464.1 or WP_070117001.1 or WP_070117819.1 | -
Mannose-6-phosphate isomerase | D-Mannose 6-phosphate ⇌ D-Fructose 6-phosphate | cytosol | 5.3.1.8 | WP_070117819.1 | -
Phosphopentomutase | Alpha-D-Ribose 1-phosphate ⇌ Alpha-D-Ribose 5-phosphate | cytosol | 5.4.2, 5.4.2.2, 5.4.2.7 | WP_070116464.1 | -
Trehalose-phosphatase | H2O + Alpha,alpha'-Trehalose 6-phosphate → Phosphate + Trehalose | cytosol | 3.1.3.12 | WP_070116090.1 | -
Maltose trehalose isomerase | Trehalose ⇌ Maltose | cytosol | 5.4.99.16 | WP_070116306.1 | -
UDPglucose 4-epimerase | UDPglucose ⇌ UDPgalactose | cytosol | 5.1.3.2 | WP_070115387.1 or WP_070115389.1 or WP_070118878.1 | -

Genes: WP_070117837.1, WP_070118886.1, WP_070119105.1, WP_070119134.1, WP_070118852.1, WP_083264539.1, WP_070117942.1, WP_070118032.1, WP_070115688.1, WP_070116311.1, WP_070116491.1, WP_070117434.1, WP_070118448.1, WP_070118820.1, WP_070119055.1, WP_070118756.1, WP_070117941.1, WP_070117943.1, WP_070118881.1, WP_070118890.1, WP_070118725.1, WP_070119180.1, WP_070115732.1, WP_070115751.1, WP_070115740.1, WP_070117819.1, WP_070115759.1, WP_070115758.1, WP_070115757.1, WP_070116001.1, WP_070118746.1, WP_070115700.1, WP_070116306.1, WP_083264689.1, WP_070115631.1, WP_070117997.1, WP_070116464.1, WP_070117001.1, WP_070116174.1, WP_070116090.1, WP_070115387.1, WP_070115389.1, WP_070118878.1

Subsystem: Alternate Carbon Metabolism